Pathway: Flagellar assembly - Usitatibacter rugosus
KEGG pathway uru02040
Organism: Usitatibacter rugosus (Prokaryotes > Bacteria > Betaproteobacteria > Usitatibacter)
Genes are placed on KEGG's reference pathway by orthology. The organism may not use every step.
Class: Cellular Processes > Cell motility

Genes
  rpoD (DSM104443_00732): RNA polymerase sigma factor RpoD [K03086]
  rpoN (DSM104443_00072): RNA polymerase sigma-54 factor [K03092]
